ABC transporters - Neotabrizicola shimadae
KEGG pathway nsm02010
Organism: Neotabrizicola shimadae (Prokaryotes > Bacteria > Alphaproteobacteria > Neotabrizicola)
The steps and any description are KEGG's general ones. This genome's genes are matched to them by orthology.
Class: Environmental Information Processing > Membrane transport

Interactions and regulation (reference wiring, genes placed by orthology)
  Sulfate/Thiosulfate is linked to the complex of cysA + cysW + cysT (relation type not given).
  Orthophosphate is linked to the complex of JO391_05460 [pstB] + pstA + pstC + JO391_18410 [pstS]/JO391_05445 [pstS] (relation type not given).
  Orthophosphoric monoester is linked to the complex of phnC + phnE + phnD (relation type not given).
  Capsular polysaccharide is linked to the complex of JO391_21210 [kpsM] + JO391_21220 [kpsT]/JO391_04055 [kpsT] + JO391_21215 [kpsE]/JO391_04060 [kpsE] (relation type not given).
  Spermidine/Putrescine is linked to the complex of JO391_00055 [potA] group (JO391_00055 [potA], JO391_04850 [potA], JO391_09200 [potA], JO391_11315 [potA]) + JO391_00060 [potB]/JO391_04840 [potB]/JO391_09205 [potB] + JO391_00065 [potC] group (JO391_00065 [potC], JO391_04845 [potC], JO391_09210 [potC], JO391_11325 [potC]) + JO391_00070 [potD] group (JO391_00070 [potD], JO391_03655 [potD], JO391_09215 [potD], JO391_11310 [potD]) (relation type not given).
  Thiamine is linked to the complex of JO391_17275 [thiQ] + JO391_17280 [thiP] + JO391_17285 [thiB] (relation type not given).
  Fe3+ is linked to the complex of JO391_05970 [afuC] + JO391_07335 [afuB] + JO391_05495 [afuA] (relation type not given).
  Molybdate is linked to the complex of modC + modB + modA (relation type not given).
  L-Amino acid is linked to the complex of JO391_12465 [aapP] + JO391_12470 [aapM] + JO391_12475 [aapQ] + JO391_12480 [aapJ] (relation type not given).
  Lipoprotein is linked to the complex of JO391_08265 [lolD] + JO391_08270 [lolC_E_F] (relation type not given).
  Putrescine is linked to the complex of JO391_18125 [potI]/JO391_08085 [potI] + JO391_18115 [potG]/JO391_08075 [potG] + JO391_18130 [potF]/JO391_08070 [potF] + JO391_18120 [potH]/JO391_08080 [potH]/JO391_11320 [potH] (relation type not given).
  Lipopolysaccharide is linked to the complex of lptB + lptG + lptF (relation type not given).
  Heme is linked to the complex of ccmA + ccmB + JO391_02815 [ccmC] (relation type not given).
  Maltose/Maltodextrin is linked to ugpC group (ugpC, JO391_00685 [malK], JO391_04240 [malK], JO391_09665 [malK], JO391_13605 [msmX], JO391_03835 [msmX], JO391_03840 [msmX], JO391_10750 [msmX], JO391_13600 [msmX]) (relation type not given).
  Betaine/Choline/L-Proline is linked to the complex of choV/JO391_01980 [proV] + choW/JO391_01985 [proW] + choX/JO391_01975 [proX] (relation type not given).
  Galactose oligosaccharide/Cyclomaltodextrin/Maltodextrin is linked to ugpC group (relation type not given).
  L-Valine/L-Leucine/L-Isoleucine is linked to the complex of JO391_15035 [livF] group (JO391_15035 [livF], JO391_15185 [livF], JO391_16860 [livF], JO391_18000 [livF], JO391_18845 [livF], JO391_08945 [livF]) + JO391_15040 [livG] group (JO391_15040 [livG], JO391_15190 [livG], JO391_16855 [livG], JO391_17995 [livG], JO391_18850 [livG], JO391_08940 [livG]) + JO391_15025 [livM] group (JO391_15025 [livM], JO391_15195 [livM], JO391_16870 [livM], JO391_18010 [livM], JO391_18835 [livM], JO391_08960 [livM]) + JO391_15030 [livH] group (JO391_15030 [livH], JO391_15200 [livH], JO391_16865 [livH], JO391_18005 [livH], JO391_18840 [livH], JO391_08955 [livH]) + JO391_15045 [livK] group (JO391_15045 [livK], JO391_15205 [livK], JO391_16830 [livK], JO391_17990 [livK], JO391_18855 [livK], JO391_08935 [livK]) (relation type not given).
  Melibiose/Raffinose/Isomaltotriose is linked to the complex of JO391_13605 [msmX] group (ugpC, JO391_13605 [msmX], JO391_03835 [msmX], JO391_03840 [msmX], JO391_10750 [msmX], JO391_13600 [msmX]) + JO391_10745 [msmG] + JO391_10740 [msmF] + JO391_10735 [msmE] (relation type not given).
  Lactose/L-Arabinose is linked to the complex of ugpC/JO391_17230 [lacK] + JO391_10630 [lacG] + JO391_10625 [lacF] + JO391_10620 [lacE] (relation type not given).
  Mannitol/D-Sorbitol is linked to the complex of ugpC group + JO391_00680 [smoG] + JO391_00675 [smoF] + JO391_00670 [smoE] (relation type not given).
  Urea is linked to the complex of urtE + urtD + urtC + urtB + urtA (relation type not given).
  Sucrose/Maltose/alpha,alpha-Trehalose is linked to JO391_13605 [msmX] group (relation type not given).
  Oligopeptide is linked to the complex of JO391_04680 [oppF]/JO391_16765 [oppF]/JO391_09885 [oppF] + JO391_04680 [oppF]/JO391_09890 [oppD] + JO391_04675 [oppC]/JO391_09895 [oppC] + JO391_04670 [oppB]/JO391_09900 [oppB] + JO391_04665 [oppA]/JO391_09905 [oppA] (relation type not given).
  Dipeptide/Heme/5-Aminolevulinate is linked to the complex of JO391_13005 [dppF] + JO391_13010 [dppD] + JO391_13015 [dppC] + JO391_13020 [dppB] + JO391_13025 [dppA] (relation type not given).
  alpha,alpha-Trehalose/Maltose is linked to the complex of JO391_00685 [malK] group (ugpC, JO391_00685 [malK], JO391_04240 [malK], JO391_09665 [malK]) + JO391_09670 [thuG] + JO391_09675 [thuF] + JO391_09680 [thuE] (relation type not given).
  Cellobiose is linked to JO391_13605 [msmX] group (relation type not given).
  alpha-1,5-L-Arabinobiose/alpha-1,5-L-Arabinotriose/alpha-1,5-L-Arabinotetraose is linked to JO391_13605 [msmX] group (relation type not given).
  Chitobiose is linked to JO391_13605 [msmX] group (relation type not given).
  Phospholipid is linked to the complex of JO391_05155 [mlaF] + JO391_05160 [mlaE] + JO391_16055 [mlaC] + mlaD (relation type not given).
  D-Glucose/D-Mannose is linked to the complex of JO391_13605 [msmX] group + JO391_02865 [gtsC]/JO391_03625 [gtsC] + JO391_02860 [gtsB]/JO391_03630 [gtsB] + JO391_02855 [gtsA]/JO391_03635 [gtsA] (relation type not given).
  Adenosine/Inosine/Uridine is linked to the complex of JO391_02015 [bmpA]/JO391_02715 [bmpA]/JO391_03165 [bmpA] + JO391_02025 [nupC]/JO391_02720 [nupC]/JO391_03150 [nupC] + JO391_02035 [nupA]/JO391_02730 [nupA]/JO391_03160 [nupA] + JO391_02020 [nupB]/JO391_02725 [nupB]/JO391_03155 [nupB] (relation type not given).
  Zinc cation is linked to the complex of JO391_18360 [znuC] + JO391_18355 [znuB] + JO391_18370 [znuA] (relation type not given).
  D-Xylose is linked to the complex of JO391_17110 [xylG]/JO391_09635 [xylG] + JO391_17115 [xylH]/JO391_09640 [xylH] + JO391_17105 [xylF]/JO391_09645 [xylF] (relation type not given).
  AI-2/D-Ribose/D-Xylose is linked to the complex of JO391_16710 [rbsA] group (JO391_16710 [rbsA], JO391_17720 [rbsA], JO391_17745 [rbsA], JO391_18085 [rbsA], JO391_01860 [rbsA]) + JO391_16705 [rbsC] group (JO391_16705 [rbsC], JO391_17410 [rbsC], JO391_17415 [rbsC], JO391_17715 [rbsC], JO391_17725 [rbsC], JO391_17750 [rbsC], JO391_18080 [rbsC], JO391_01850 [rbsC], JO391_01855 [rbsC]) + JO391_16700 [rbsB] group (JO391_16700 [rbsB], JO391_17430 [rbsB], JO391_17710 [rbsB], JO391_17740 [rbsB], JO391_18090 [rbsB], JO391_01865 [rbsB]) (relation type not given).
  D-Galactofuranose is linked to the complex of JO391_01825 [ytfQ] + JO391_01820 [ytfR] + yjfF/JO391_01815 [ytfT] (relation type not given).
  Biotin is linked to the complex of JO391_06200 [bioN] + JO391_06205 [bioM] + JO391_06195 [bioY] (relation type not given).
  D-Fructose is linked to the complex of JO391_10280 [frcA] + JO391_10285 [frcC] + JO391_10290 [frcB] (relation type not given).
  D-Rhamnose is linked to the complex of JO391_02090 [rhaT] + JO391_02080 [rhaQ] + JO391_02085 [rhaP] + rhaS (relation type not given).
  Erythritol is linked to the complex of JO391_10785 [eryE] + JO391_10790 [eryF] + JO391_10775 [eryG] (relation type not given).
  Biotin is linked to JO391_06195 [bioY] (relation type not given).

Genes
  JO391_00550: sulfate ABC transporter substrate-binding protein [K23163]
  cysT (JO391_00545): sulfate ABC transporter permease subunit CysT [K02046]
  cysW (JO391_00540): sulfate ABC transporter permease subunit CysW [K02047]
  cysA (JO391_00535): sulfate ABC transporter ATP-binding protein [K02045; EC 7.3.2.3]
  modA (JO391_17590): molybdate ABC transporter substrate-binding protein [K02020]
  modB (JO391_17595): molybdate ABC transporter permease subunit [K02018]
  modC (JO391_17600): molybdenum ABC transporter ATP-binding protein [K02017; EC 7.3.2.5]
  JO391_05495: Fe(3+) ABC transporter substrate-binding protein [K02012]
  JO391_07335: iron ABC transporter permease [K02011]
  JO391_05970: ABC transporter ATP-binding protein [K02010; EC 7.2.2.7]
  JO391_17285: thiamine ABC transporter substrate binding subunit [K02064]
  JO391_17280: thiamine/thiamine pyrophosphate ABC transporter permease ThiP [K02063]
  JO391_17275: ATP-binding cassette domain-containing protein [K02062; EC 7.6.2.15]
  JO391_00070: extracellular solute-binding protein [K11069]
  JO391_03655: extracellular solute-binding protein [K11069]
  JO391_09215: extracellular solute-binding protein [K11069]
  JO391_11310: extracellular solute-binding protein [K11069]
  JO391_00065: ABC transporter permease [K11070]
  JO391_04845: ABC transporter permease [K11070]
  JO391_09210: ABC transporter permease [K11070]
  JO391_11325: ABC transporter permease [K11070]
  JO391_00060: ABC transporter permease [K11071]
  JO391_04840: ABC transporter permease [K11071]
  JO391_09205: ABC transporter permease [K11071]
  JO391_00055: ABC transporter ATP-binding protein [K11072; EC 7.6.2.11]
  JO391_04850: ABC transporter ATP-binding protein [K11072; EC 7.6.2.11]
  JO391_09200: ABC transporter ATP-binding protein [K11072; EC 7.6.2.11]
  JO391_11315: ABC transporter ATP-binding protein [K11072; EC 7.6.2.11]
  JO391_18130: extracellular solute-binding protein [K11073]
  JO391_08070: polyamine ABC transporter substrate-binding protein [K11073]
  JO391_18125: ABC transporter permease [K11074]
  JO391_08085: ABC transporter permease subunit [K11074]
  JO391_18120: ABC transporter permease subunit [K11075]
  JO391_08080: ABC transporter permease [K11075]
  JO391_11320: ABC transporter permease [K11075]
  JO391_18115: ABC transporter ATP-binding protein [K11076; EC 7.6.2.16]
  JO391_08075: ABC transporter ATP-binding protein [K11076; EC 7.6.2.16]
  JO391_01975: ABC transporter substrate-binding protein [K02002]
  choX (JO391_06240): choline ABC transporter substrate-binding protein [K02002]
  JO391_01985: ABC transporter permease subunit [K02001]
  choW (JO391_06235): choline ABC transporter permease subunit [K02001]
  JO391_01980: betaine/proline/choline family ABC transporter ATP-binding protein [K02000; EC 7.6.2.9]
  choV (JO391_06230): choline ABC transporter ATP-binding protein [K02000; EC 7.6.2.9]
  ugpC (JO391_15275): sn-glycerol-3-phosphate ABC transporter ATP-binding protein UgpC [K10111; EC 7.5.2.-]
  ugpC (JO391_16545): sn-glycerol-3-phosphate ABC transporter ATP-binding protein UgpC [K10111; EC 7.5.2.-]
  ugpC (JO391_16610): sn-glycerol-3-phosphate ABC transporter ATP-binding protein UgpC [K10111; EC 7.5.2.-]
  ugpC (JO391_16825): sn-glycerol-3-phosphate ABC transporter ATP-binding protein UgpC [K10111; EC 7.5.2.-]
  JO391_00685: ABC transporter ATP-binding protein [K10111; EC 7.5.2.-]
  JO391_04240: ABC transporter ATP-binding protein [K10111; EC 7.5.2.-]
  JO391_09665: ABC transporter ATP-binding protein [K10111; EC 7.5.2.-]
  JO391_13605: ABC transporter ATP-binding protein [K10112; EC 7.5.2.-]
  ugpC (JO391_00980): sn-glycerol-3-phosphate ABC transporter ATP-binding protein UgpC [K10112; EC 7.5.2.-]
  ugpC (JO391_02870): sn-glycerol-3-phosphate ABC transporter ATP-binding protein UgpC [K10112; EC 7.5.2.-]
  ugpC (JO391_03620): sn-glycerol-3-phosphate ABC transporter ATP-binding protein UgpC [K10112; EC 7.5.2.-]
  JO391_03835: ABC transporter ATP-binding protein [K10112; EC 7.5.2.-]
  JO391_03840: ABC transporter ATP-binding protein [K10112; EC 7.5.2.-]
  JO391_10750: ATP-binding cassette domain-containing protein [K10112; EC 7.5.2.-]
  JO391_13600: ABC transporter ATP-binding protein [K10112; EC 7.5.2.-]
  JO391_10735: extracellular solute-binding protein [K10117]
  JO391_10740: sugar ABC transporter permease [K10118]
  JO391_10745: carbohydrate ABC transporter permease [K10119]
  JO391_10620: sugar ABC transporter substrate-binding protein [K10188]
  JO391_10625: sugar ABC transporter permease [K10189]
  JO391_10630: carbohydrate ABC transporter permease [K10190]
  ugpC (JO391_13535): sn-glycerol-3-phosphate ABC transporter ATP-binding protein UgpC [K10191]
  JO391_17230: ABC transporter ATP-binding protein [K10191]
  ugpC (JO391_10640): sn-glycerol-3-phosphate ABC transporter ATP-binding protein UgpC [K10191]
  JO391_00670: sugar ABC transporter substrate-binding protein [K10227]
  JO391_00675: sugar ABC transporter permease [K10228]
  JO391_00680: carbohydrate ABC transporter permease [K10229]
  JO391_09680: ABC transporter substrate-binding protein [K10236]
  JO391_09675: sugar ABC transporter permease [K10237]
  JO391_09670: carbohydrate ABC transporter permease [K10238]
  JO391_08245: sugar-binding protein [K10546]
  JO391_08235: sugar ABC transporter permease [K10547]
  JO391_08240: sugar ABC transporter ATP-binding protein [K10548; EC 7.5.2.-]
  JO391_16055: ABC transporter substrate-binding protein [K07323]
  mlaD (JO391_07565): outer membrane lipid asymmetry maintenance protein MlaD [K02067]
  JO391_05160: ABC transporter permease [K02066]
  JO391_05155: ATP-binding cassette domain-containing protein [K02065]
  JO391_02015: BMP family ABC transporter substrate-binding protein [K07335]
  JO391_02715: BMP family ABC transporter substrate-binding protein [K07335]
  JO391_03165: BMP family ABC transporter substrate-binding protein [K07335]
  JO391_02020: ABC transporter permease [K23535]
  JO391_02725: ABC transporter permease [K23535]
  JO391_03155: ABC transporter permease [K23535]
  JO391_02025: ABC transporter permease [K23536]
  JO391_02720: ABC transporter permease [K23536]
  JO391_03150: ABC transporter permease [K23536]
  JO391_02035: ABC transporter ATP-binding protein [K23537]
  JO391_02730: ABC transporter ATP-binding protein [K23537]
  JO391_03160: ABC transporter ATP-binding protein [K23537]
  JO391_02855: carbohydrate ABC transporter substrate-binding protein [K17315]
  JO391_03635: carbohydrate ABC transporter substrate-binding protein [K17315]
  JO391_02860: sugar ABC transporter permease [K17316]
  JO391_03630: sugar ABC transporter permease [K17316]
  JO391_02865: carbohydrate ABC transporter permease [K17317]
  JO391_03625: carbohydrate ABC transporter permease [K17317]
  JO391_16700: ABC transporter substrate-binding protein [K10439]
  JO391_17430: ABC transporter substrate-binding protein [K10439]
  JO391_17710: sugar ABC transporter substrate-binding protein [K10439]
  JO391_17740: substrate-binding domain-containing protein [K10439]
  JO391_18090: sugar ABC transporter substrate-binding protein [K10439]
  JO391_01865: ABC transporter substrate-binding protein [K10439]
  JO391_16705: ABC transporter permease [K10440]
  JO391_17410: ABC transporter permease [K10440]
  JO391_17415: ABC transporter permease [K10440]
  JO391_17715: ABC transporter permease [K10440]
  JO391_17725: ABC transporter permease [K10440]
  JO391_17750: ABC transporter permease [K10440]
  JO391_18080: ABC transporter permease [K10440]
  JO391_01850: ABC transporter permease [K10440]
  JO391_01855: ABC transporter permease [K10440]
  JO391_16710: sugar ABC transporter ATP-binding protein [K10441; EC 7.5.2.7]
  JO391_17720: sugar ABC transporter ATP-binding protein [K10441; EC 7.5.2.7]
  JO391_17745: sugar ABC transporter ATP-binding protein [K10441; EC 7.5.2.7]
  JO391_18085: sugar ABC transporter ATP-binding protein [K10441; EC 7.5.2.7]
  JO391_01860: sugar ABC transporter ATP-binding protein [K10441; EC 7.5.2.7]
  JO391_01825: ABC transporter substrate-binding protein [K23508]
  yjfF (JO391_01810): sugar ABC transporter permease YjfF [K23509]
  JO391_01815: ABC transporter permease [K23509]
  JO391_01820: sugar ABC transporter ATP-binding protein [K10820; EC 7.5.2.9]
  JO391_17105: sugar ABC transporter substrate-binding protein [K10543]
  JO391_09645: substrate-binding domain-containing protein [K10543]
  JO391_17115: sugar ABC transporter permease [K10544]
  JO391_09640: sugar ABC transporter permease [K10544]
  JO391_17110: sugar ABC transporter ATP-binding protein [K10545; EC 7.5.2.10]
  JO391_09635: sugar ABC transporter ATP-binding protein [K10545; EC 7.5.2.10]
  JO391_10290: sugar ABC transporter substrate-binding protein [K10552]
  JO391_10285: ABC transporter permease [K10553]
  JO391_10280: sugar ABC transporter ATP-binding protein [K10554]
  rhaS (JO391_02095): rhamnose ABC transporter substrate-binding protein [K10559]
  JO391_02085: ABC transporter permease [K10560]
  JO391_02080: ABC transporter permease [K10561]
  JO391_02090: sugar ABC transporter ATP-binding protein [K10562; EC 7.5.2.-]
  JO391_10775: D-ribose ABC transporter substrate-binding protein [K17202]
  JO391_10790: ABC transporter permease [K17203]
  JO391_10785: sugar ABC transporter ATP-binding protein [K17204]
  JO391_18410: OmpA family protein [K02040]
  JO391_05445: substrate-binding domain-containing protein [K02040]
  pstC (JO391_05450): phosphate ABC transporter permease subunit PstC [K02037]
  pstA (JO391_05455): phosphate ABC transporter permease PstA [K02038]
  JO391_05460: phosphate ABC transporter ATP-binding protein [K02036; EC 7.3.2.1]
  phnD (JO391_15430): phosphonate ABC transporter substrate-binding protein [K02044]
  phnE (JO391_15420): phosphonate ABC transporter, permease protein PhnE [K02042]
  phnE (JO391_15425): phosphonate ABC transporter, permease protein PhnE [K02042]
  phnC (JO391_15435): phosphonate ABC transporter ATP-binding protein [K02041; EC 7.3.2.2]
  JO391_12480: amino acid ABC transporter substrate-binding protein [K09969]
  JO391_12475: ABC transporter permease subunit [K09970]
  JO391_12470: amino acid ABC transporter permease [K09971]
  JO391_12465: amino acid ABC transporter ATP-binding protein [K09972; EC 7.4.2.1]
  JO391_15045: ABC transporter substrate-binding protein [K01999]
  JO391_15205: ABC transporter substrate-binding protein [K01999]
  JO391_16830: ABC transporter substrate-binding protein [K01999]
  JO391_17990: ABC transporter substrate-binding protein [K01999]
  JO391_18855: ABC transporter substrate-binding protein [K01999]
  JO391_08935: ABC transporter substrate-binding protein [K01999]
  JO391_15030: branched-chain amino acid ABC transporter permease [K01997]
  JO391_15200: branched-chain amino acid ABC transporter permease [K01997]
  JO391_16865: branched-chain amino acid ABC transporter permease [K01997]
  JO391_18005: branched-chain amino acid ABC transporter permease [K01997]
  JO391_18840: branched-chain amino acid ABC transporter permease [K01997]
  JO391_08955: branched-chain amino acid ABC transporter permease [K01997]
  JO391_15025: branched-chain amino acid ABC transporter permease [K01998]
  JO391_15195: branched-chain amino acid ABC transporter permease [K01998]
  JO391_16870: branched-chain amino acid ABC transporter permease [K01998]
  JO391_18010: branched-chain amino acid ABC transporter permease [K01998]
  JO391_18835: branched-chain amino acid ABC transporter permease [K01998]
  JO391_08960: branched-chain amino acid ABC transporter permease [K01998]
  JO391_15040: ABC transporter ATP-binding protein [K01995]
  JO391_15190: ATP-binding cassette domain-containing protein [K01995]
  JO391_16855: ABC transporter ATP-binding protein [K01995]
  JO391_17995: ABC transporter ATP-binding protein [K01995]
  JO391_18850: ABC transporter ATP-binding protein [K01995]
  JO391_08940: ABC transporter ATP-binding protein [K01995]
  JO391_15035: ABC transporter ATP-binding protein [K01996]
  JO391_15185: ABC transporter ATP-binding protein [K01996]
  JO391_16860: ABC transporter ATP-binding protein [K01996]
  JO391_18000: ABC transporter ATP-binding protein [K01996]
  JO391_18845: ATP-binding cassette domain-containing protein [K01996]
  JO391_08945: ABC transporter ATP-binding protein [K01996]
  urtA (JO391_09130): urea ABC transporter substrate-binding protein [K11959]
  urtB (JO391_09125): urea ABC transporter permease subunit UrtB [K11960]
  urtC (JO391_09120): urea ABC transporter permease subunit UrtC [K11961]
  urtD (JO391_09115): urea ABC transporter ATP-binding protein UrtD [K11962]
  urtE (JO391_09110): urea ABC transporter ATP-binding subunit UrtE [K11963]
  JO391_04665: peptide ABC transporter substrate-binding protein [K15580]
  JO391_09905: peptide ABC transporter substrate-binding protein [K15580]
  JO391_04670: ABC transporter permease subunit [K15581]
  JO391_09900: ABC transporter permease [K15581]
  JO391_04675: ABC transporter permease subunit [K15582]
  JO391_09895: ABC transporter permease subunit [K15582]
  JO391_04680: ABC transporter ATP-binding protein [K10823, K15583]
  JO391_09890: ABC transporter ATP-binding protein [K15583]
  JO391_16765: ABC transporter ATP-binding protein [K10823]
  JO391_09885: ATP-binding cassette domain-containing protein [K10823]
  JO391_13025: twin-arginine translocation signal domain-containing protein [K12368]
  JO391_13020: ABC transporter permease [K12369]
  JO391_13015: ABC transporter permease [K12370]
  JO391_13010: ABC transporter ATP-binding protein [K12371]
  JO391_13005: ABC transporter ATP-binding protein [K12372]
  JO391_02630: ABC transporter substrate-binding protein [K13893]
  JO391_02635: microcin C ABC transporter permease YejB [K13894]
  JO391_02640: ABC transporter permease [K13895]
  JO391_02645: ABC transporter ATP-binding protein [K13896]
  JO391_18370: zinc ABC transporter substrate-binding protein [K09815]
  JO391_18355: metal ABC transporter permease [K09816]
  JO391_18360: metal ABC transporter ATP-binding protein [K09817; EC 7.2.2.20]
  JO391_06195: biotin transporter BioY [K03523]
  JO391_06200: energy-coupling factor transporter transmembrane protein EcfT [K16783]
  JO391_06205: ABC transporter ATP-binding protein [K16784; EC 7.6.2.-]
  JO391_21215: hypothetical protein [K10107]
  JO391_04060: capsule biosynthesis protein [K10107]
  JO391_21210: ABC transporter permease [K09688]
  JO391_21220: ABC transporter ATP-binding protein [K09689; EC 7.6.2.12]
  JO391_04055: ATP-binding cassette domain-containing protein [K09689; EC 7.6.2.12]
  JO391_08270: lipoprotein-releasing ABC transporter permease subunit [K09808]
  JO391_08265: ABC transporter ATP-binding protein [K09810; EC 7.6.2.-]
  ccmD (JO391_02820): heme exporter protein CcmD [K02196]
  JO391_02815: heme ABC transporter permease [K02195]
  ccmB (JO391_02810): heme exporter protein CcmB [K02194]
  ccmA (JO391_02805): heme ABC exporter ATP-binding protein CcmA [K02193; EC 7.6.2.5]
  lptF (JO391_06555): LPS export ABC transporter permease LptF [K07091]
  lptG (JO391_06550): LPS export ABC transporter permease LptG [K11720]
  lptB (JO391_19490): LPS export ABC transporter ATP-binding protein [K06861; EC 7.5.2.5]
  JO391_14825: cell division protein FtsX [K09811]
  JO391_14820: ATP-binding cassette domain-containing protein [K09812]
  JO391_16285: ABC transporter ATP-binding protein [K11085; EC 7.5.2.6]
  JO391_07190: ABC transporter ATP-binding protein/permease [K24821]
  JO391_15665: ABC transporter ATP-binding protein [K18893]
  JO391_16065: type I secretion system permease/ATPase [K12536]
  JO391_00440: ATP-binding cassette domain-containing protein [K12536]
  JO391_17860: ATP-binding cassette domain-containing protein [K16012]
  JO391_17855: ATP-binding cassette domain-containing protein [K16013]
  JO391_19835: MacB family efflux pump subunit [K05685; EC 7.6.2.-]
